Organism: Bordetella genomosp. 9. Proteins placed by automatic annotation (unreviewed entries).

Sub-pathway: L-ectoine from L-aspartate 4-semialdehyde
Step 1 of 3: diaminobutyrate--2-oxoglutarate transaminase (EC 2.6.1.76). Genes: CAL13_14135 (A0A1W6Z1M8), CAL26_08625 (A0A261REP7)
  L-2,4-diaminobutanoate + 2-oxoglutarate = L-aspartate 4-semialdehyde + L-glutamate [RHEA:11160]
Step 2 of 3: diaminobutyrate acetyltransferase (EC 2.3.1.178). Genes: ectA (CAL13_14140, A0A1W6Z1H1), ectA (CAL26_08620, A0A261REM5)
  L-2,4-diaminobutanoate + acetyl-CoA = (2S)-4-acetamido-2-aminobutanoate + CoA + H(+) [RHEA:16901]
Step 3 of 3: ectoine synthase (EC 4.2.1.108). Genes: ectC (CAL13_14130, A0A1W6Z1I6), ectC (CAL26_08630, A0A261RFV2)
  (2S)-4-acetamido-2-aminobutanoate = L-ectoine + H2O [RHEA:17281]

Pathway: ectoine biosynthesis (amine and polyamine biosynthesis) in Bordetella genomosp. 9.
